A KEGG organism pathway
Organism: Aerococcus urinaeequi (Prokaryotes > Bacteria > Bacilli > Aerococcus)
The steps and any description are KEGG's general ones. This genome's genes are matched to them by orthology.

## Reactions
  Oxaloacetate + Propanoyl-CoA <=> 2-Methylcitrate. 2-Methylcitrate + CoA <=> Propanoyl-CoA + Oxaloacetate + H2O (R00931, EC 2.3.3.5). Catalysed by 2-methylcitrate synthase: APT62_08760.
  2-Methylcitrate => (Z)-But-2-ene-1,2,3-tricarboxylate. 2-Methylcitrate <=> (Z)-But-2-ene-1,2,3-tricarboxylate + H2O (R04424, EC 4.2.1.79). Catalysed by 2-methylcitrate dehydratase: APT62_08770.
  Propanoyl phosphate <=> Propanoyl-CoA. Propanoyl-CoA + Orthophosphate <=> Propanoyl phosphate + CoA (R00921, EC 2.3.1.8). Catalysed by phosphate acetyltransferase: eutD (APT62_03830).
  2-Oxobutanoate <=> Propanoyl-CoA. 2-Oxobutanoate + CoA <=> Propanoyl-CoA + Formate (R06987, EC 2.3.1.54). Catalysed by formate C-acetyltransferase: APT62_03165.
  Enzyme N6-(dihydrolipoyl)lysine => Enzyme N6-(lipoyl)lysine. Enzyme N6-(dihydrolipoyl)lysine + NAD+ <=> Enzyme N6-(lipoyl)lysine + NADH + H+ (R07618, EC 1.8.1.4). Catalysed by dihydrolipoyl dehydrogenase: APT62_02635.
  Propanoate <=> Propanoyl phosphate. ATP + Propanoate <=> ADP + Propanoyl phosphate (R01353, EC 2.7.2.1). Catalysed by acetate kinase: APT62_06045.
  Acetyl-CoA => Malonyl-CoA. ATP + Acetyl-CoA + HCO3- <=> ADP + Orthophosphate + Malonyl-CoA (R00742, EC 6.4.1.2). Catalysed by acetyl-CoA carboxylase, biotin carboxylase subunit: APT62_05250; acetyl-CoA carboxylase carboxyl transferase subunit alpha: APT62_05240; acetyl-CoA carboxylase carboxyl transferase subunit beta: APT62_05245; acetyl-CoA carboxylase biotin carboxyl carrier protein: APT62_05260.
  2-Hydroxybutanoic acid <=> 2-Oxobutanoate. 2-Hydroxybutanoic acid + NAD+ <=> 2-Oxobutanoate + NADH + H+ (R01000, EC 1.1.1.27). Catalysed by L-lactate dehydrogenase: APT62_00330, APT62_08400.
  Glycerone phosphate => Methylglyoxal. Glycerone phosphate <=> Methylglyoxal + Orthophosphate (R01016, EC 4.2.3.3). Catalysed by methylglyoxal synthase: APT62_04135.
  Hydroxyacetone => Propane-1,2-diol. Propane-1,2-diol + NAD+ <=> Hydroxyacetone + NADH + H+ (R10717, EC 1.1.1.6). Catalysed by glycerol dehydrogenase: APT62_00740.
  (S)-Lactaldehyde <=> Methylglyoxal. (S)-Lactaldehyde + NAD+ <=> Methylglyoxal + NADH + H+ (R10715, EC 1.1.1.6). Catalysed by glycerol dehydrogenase: APT62_00740.

This pathway is Propanoate metabolism - Aerococcus urinaeequi.
KEGG pathway aui00640
Class: Metabolism > Carbohydrate metabolism
